A KEGG organism pathway
Organism: Battus philenor (pipe-vine swallowtail) (Eukaryotes > Animals > Insects > Lepidoptera)
Genes are placed on KEGG's reference pathway by orthology. The organism may not use every step.

[Reactions]
- Sulfate <=> Adenylyl sulfate. ATP + Sulfate <=> Diphosphate + Adenylyl sulfate (R00529, EC 2.7.7.4). Catalysed by 3'-phosphoadenosine 5'-phosphosulfate synthase: Papss (137931317).
- Adenylyl sulfate => 3'-Phosphoadenylyl sulfate. ATP + Adenylyl sulfate <=> ADP + 3'-Phosphoadenylyl sulfate (R00509, EC 2.7.1.25). Catalysed by 3'-phosphoadenosine 5'-phosphosulfate synthase: Papss.
- O-Acetyl-L-serine + Hydrogen sulfide => L-Cysteine. O-Acetyl-L-serine + Hydrogen sulfide <=> L-Cysteine + Acetate (R00897, EC 2.5.1.47). Catalysed by cysteine synthase: 137919292.
- 3'-Phosphoadenylyl sulfate => Adenylyl sulfate. 3'-Phosphoadenylyl sulfate + H2O <=> Adenylyl sulfate + Orthophosphate (R00508, EC 3.1.3.7). Catalysed by 3'(2'), 5'-bisphosphate nucleotidase: 137919652; Golgi-resident PAP phosphatase: 137919421.
- Sulfite => Sulfate. Sulfite + Oxygen + H2O <=> Sulfate + Hydrogen peroxide (R00533, EC 1.8.3.1). Catalysed by sulfite oxidase: shop (137926901).
- Hydrogen sulfide => S-Sulfanylglutathione. Hydrogen sulfide + Glutathione + Quinone <=> S-Sulfanylglutathione + Hydroquinone (R11929, EC 1.8.5.8). Catalysed by eukaryotic sulfide quinone oxidoreductase: Sqor (137932269).
- S-Sulfanylglutathione => Sulfite. S-Sulfanylglutathione + Oxygen + H2O <=> Glutathione + Sulfite (R08678, EC 1.13.11.18). Catalysed by sulfur dioxygenase: 137930541.
- Methanethiol => Hydrogen sulfide. Methanethiol + Oxygen + H2O <=> Hydrogen sulfide + Formaldehyde + Hydrogen peroxide (R01851, EC 1.8.3.4). Catalysed by methanethiol oxidase: 137919323.

Name of this pathway: Sulfur metabolism - Battus philenor (pipe-vine swallowtail)
KEGG pathway bphi00920
Class: Metabolism > Energy metabolism
